Organism: Zea mays
Source: CornCyc table of 20230103 (computationally predicted pathway/genome database)

Steps:
1. glycerone phosphate + NAD(P)H + H+ => sn-glycerol 3-phosphate + NAD(P)+ (EC 1.1.1.94)
   no enzyme is linked to this step in the database
2. an acyl-CoA + sn-glycerol 3-phosphate => a 2-lysophosphatidate + coenzyme A (EC 2.3.1.15)
   enzyme: acyl-CoA:sn-glycerol-3-phosphate 1-O-acyltransferase, encoded by Zm00001eb005110, Zm00001eb025080, Zm00001eb048150, Zm00001eb056370, Zm00001eb063420, Zm00001eb115970, Zm00001eb127520, Zm00001eb136910, Zm00001eb147550, Zm00001eb159140, Zm00001eb173160, Zm00001eb224960, Zm00001eb289580, Zm00001eb323170, Zm00001eb347840, Zm00001eb351250, Zm00001eb358940, Zm00001eb396350
3. an acyl-CoA + a 2-lysophosphatidate => a phosphatidate + coenzyme A (EC 2.3.1.51)
   enzyme: acyl-CoA:1-acyl-sn-glycerol-3-phosphate 2-O-acyltransferase, encoded by Zm00001eb102970, Zm00001eb115270, Zm00001eb151440, Zm00001eb166180, Zm00001eb220920, Zm00001eb292040
4. CTP + a phosphatidate + H+ => a CDP-diacylglycerol + diphosphate (EC 2.7.7.41)
   enzyme: CTP:phosphatidate cytidyltransferase, encoded by Zm00001eb098040, Zm00001eb152600, Zm00001eb201720, Zm00001eb208740, Zm00001eb230950, Zm00001eb370580

Genes (30): Zm00001eb005110, Zm00001eb025080, Zm00001eb048150, Zm00001eb056370, Zm00001eb063420, Zm00001eb115970, Zm00001eb127520, Zm00001eb136910, Zm00001eb147550, Zm00001eb159140, Zm00001eb173160, Zm00001eb224960, Zm00001eb289580, Zm00001eb323170, Zm00001eb347840, Zm00001eb351250, Zm00001eb358940, Zm00001eb396350, Zm00001eb102970, Zm00001eb115270, Zm00001eb151440, Zm00001eb166180, Zm00001eb220920, Zm00001eb292040, Zm00001eb098040, Zm00001eb152600, Zm00001eb201720, Zm00001eb208740, Zm00001eb230950, Zm00001eb370580

Pathway name: CDP-diacylglycerol biosynthesis I

Identifier: PWY-5667
Synonyms: CDP-diacylglycerol biosynthesis
Pathway class: CDP-diacylglycerol Biosynthesis
Part of: phosphatidylglycerol biosynthesis II (non-plastidic)
Linked pathways: glycerone phosphate -> glycolysis I (from glucose 6-phosphate); a CDP-diacylglycerol -> cardiolipin biosynthesis I -> phosphatidylserine and phosphatidylethanolamine biosynthesis I
Evidence in the reference record: experimental

Summary (from the reference record of this pathway):
Phospholipids are important membrane components. Most of the phospholipids belong to the category of phosphoglycerides. The simplest phosphoglycerides, which are known as phosphatidates, are composed of a glycerol molecule attached to two fatty acids and one phosphate group. The carboxyl group of each fatty acid is esterified to the hydroxyl groups on carbon-1 and carbon-2 of the glycerol molecule, while the phosphate group is attached to carbon-3 by an ester link. Phosphatidates are precursors for many phosphoglycerides found in animals, plants and yeast, including a phosphatidylinositol, a phosphatidylserine, a phosphatidylethanolamine, and a cardiolipin. As part of the synthesis of these phosphoglycerides, either the phosphatidate or the modifying compound need to be activated by CTP. In some cases, the modifying compound is activated, as in the case of choline and ethanolamine, which form CDP-choline and CDP-ethanolamine, respectively. However, in the case of other compounds, such as L-serine and myo-inositol, the phosphatidate is activated first, forming a CDP-diacylglycerol, which then reacts with the modifying compound to form the phosphoglyceride. In plants, this pathway is found in the cytosol. A variant pathway, CDP-diacylglycerol biosynthesis II operates in the plastid and provides the primary source of phosphatidyl glycerol in the plastids. More information can be found in superpathway of phospholipid biosynthesis II (plants).
